MapMan bin: Cell cycle organisation > DNA replication > elongation > DNA polymerase alpha complex > catalytic component POLA1
Species: Marchantia polymorpha
Database: MapMan bin assignment (PLAZA 5.0)
Identifier: 13.2.3.1.1
Parent bin: Cell cycle organisation > DNA replication > elongation > DNA polymerase alpha complex

Genes assigned to this bin (1):
- Mapoly0074s0003
